Pathway: Flagellar assembly - Brucella ceti TE28753-12
KEGG pathway bcee02040
Organism: Brucella ceti TE28753-12 (Prokaryotes > Bacteria > Alphaproteobacteria > Brucella)
Projected from a reference pathway through KEGG orthologs, so not all of it need apply to this organism.
Only part of this genome's gene assignments is listed here.
Class: Cellular Processes > Cell motility

## Genes
  V568_201223: flagellar basal-body rod protein FlgB [K02387]
  flgI (V568_201218): flagellar P-ring protein FlgI [K02394]
  V568_200186: flagellar protein FlgJ [K02395]
  V568_200176: flagellar hook-associated protein FlgK [K02396]
  flgL (V568_200177): flagellar hook-associated protein 3 FlgL [K02397]
  fliG (V568_201247): flagellar motor switch protein FliG [K02410]
  V568_201240: flagellar protein export ATPase FliI [K02412; EC 7.4.2.8]
  V568_201215: flagellar basal body-associated protein FliL [K02415]
  V568_201214: flagellar biosynthetic protein FliP [K02419]
  V568_200669: L-cystine transport system substrate-binding protein [K02424]
  motA (V568_201243): chemotaxis protein MotA [K02556]
  V568_200170: chemotaxis protein [K10564]
